Organism: Magnolia biondii
Source: MapMan bin assignment (PLAZA 5.0)

Genes assigned to this bin (1):
- MBI11_g32999_MAGBIO

MapMan bin: RNA processing > organelle machinery > RNA modification > C-to-U RNA editing > PPR-type RNA editing factor activities > RNA editing factor (YS1)
Identifier: 16.11.3.3.4.40
Parent bin: RNA processing > organelle machinery > RNA modification > C-to-U RNA editing > PPR-type RNA editing factor activities
